# Pyruvate metabolism - Candidatus Nitrosocaldus cavascurensis
KEGG pathway ncv00620
Organism: Candidatus Nitrosocaldus cavascurensis (Prokaryotes > Archaea > Nitrososphaerota > Nitrosocaldus)
The steps and any description are KEGG's general ones. This genome's genes are matched to them by orthology.
Class: Metabolism > Carbohydrate metabolism

## Reactions
- Pyruvate <=> Acetyl-CoA. 2 Reduced ferredoxin + Acetyl-CoA + CO2 + 2 H+ <=> 2 Oxidized ferredoxin + Pyruvate + CoA (R01196, EC 1.2.7.11). Catalysed by 2-oxoglutarate/2-oxoacid ferredoxin oxidoreductase subunit alpha: NCAV_0254; 2-oxoglutarate/2-oxoacid ferredoxin oxidoreductase subunit beta: NCAV_0255.
- Pyruvate <=> Phosphoenolpyruvate. ATP + Pyruvate + Orthophosphate <=> AMP + Phosphoenolpyruvate + Diphosphate (R00206, EC 2.7.9.1). Catalysed by pyruvate, orthophosphate dikinase: ppdK (NCAV_0793).
- Oxaloacetate <=> (S)-Malate. (S)-Malate + NAD+ <=> Oxaloacetate + NADH + H+ (R00342, EC 1.1.1.37). Catalysed by malate dehydrogenase: mdh (NCAV_1613).
- Acetyl phosphate => Acetate. Acetyl phosphate + H2O <=> Acetate + Orthophosphate (R00317, EC 3.6.1.7). Catalysed by acylphosphatase: acyP (NCAV_1711).
- Acetate <=> Acetyl adenylate. ATP + Acetate <=> Diphosphate + Acetyl adenylate (R00316, EC 6.2.1.1). Catalysed by acetyl-CoA synthetase: acsA (NCAV_0878), acsA (NCAV_0957), acs (NCAV_1376).
- Acetyl adenylate <=> Acetyl-CoA. Acetyl adenylate + CoA <=> AMP + Acetyl-CoA (R00236, EC 6.2.1.1). Catalysed by acetyl-CoA synthetase: acsA, acs.
- Acetyl-CoA => Acetoacetyl-CoA. 2 Acetyl-CoA <=> CoA + Acetoacetyl-CoA (R00238, EC 2.3.1.9). Catalysed by acetyl-CoA C-acetyltransferase: NCAV_0087, NCAV_0658.
- (S)-Malate <=> Pyruvate. (S)-Malate + NAD+ <=> Pyruvate + CO2 + NADH + H+ (R00214, EC 1.1.1.38). Catalysed by malate dehydrogenase (oxaloacetate-decarboxylating): ytsJ (NCAV_0375).
- Acetyl-CoA => alpha-Isopropylmalate. alpha-Isopropylmalate + CoA <=> Acetyl-CoA + 3-Methyl-2-oxobutanoic acid + H2O (R01213, EC 2.3.3.13). Catalysed by 2-isopropylmalate synthase: leuA (NCAV_1234).
- Oxaloacetate <=> Phosphoenolpyruvate. ATP + Oxaloacetate <=> ADP + Phosphoenolpyruvate + CO2 (R00341, EC 4.1.1.49). Catalysed by phosphoenolpyruvate carboxykinase (ATP): pckA (NCAV_1556).
- Ethanol <=> Acetaldehyde. Ethanol + NAD+ <=> Acetaldehyde + NADH + H+ (R00754, EC 1.1.1.1). Catalysed by alcohol dehydrogenase, propanol-preferring: adh (NCAV_0201), adhP (NCAV_1789).
- (R)-S-Lactoylglutathione => (R)-Lactate. (R)-S-Lactoylglutathione + H2O <=> Glutathione + (R)-Lactate (R01736, EC 3.1.2.6). Catalysed by hydroxyacylglutathione hydrolase: gloB (NCAV_0320).
- (R)-S-Lactoylglutathione <=> Methylglyoxal. (R)-S-Lactoylglutathione <=> Glutathione + Methylglyoxal (R02530, EC 4.4.1.5). Catalysed by lactoylglutathione lyase: NCAV_1725.
